Pathway: Carbon fixation in photosynthetic organisms - Mesoplasma chauliocola
KEGG pathway mchc00710
Organism: Mesoplasma chauliocola (Prokaryotes > Bacteria > Mycoplasmatota > Mesoplasma)
The steps and any description are KEGG's general ones. This genome's genes are matched to them by orthology.
Only part of this genome's gene assignments is listed here.
Class: Metabolism > Energy metabolism

## Reductive pentose phosphate cycle (Calvin cycle) (module M00165, partly present)
1) CO2 + D-Ribulose 1,5-bisphosphate => 3-Phospho-D-glycerate. Reaction R00024.
2) 3-Phospho-D-glycerate => 3-Phospho-D-glyceroyl phosphate. ATP + 3-Phospho-D-glycerate <=> ADP + 3-Phospho-D-glyceroyl phosphate (R01512, EC 2.7.2.3). Catalysed by phosphoglycerate kinase: pgk (CK556_03235).
3) 3-Phospho-D-glyceroyl phosphate => D-Glyceraldehyde 3-phosphate. D-Glyceraldehyde 3-phosphate + Orthophosphate + NAD+ <=> 3-Phospho-D-glyceroyl phosphate + NADH + H+ (R01061, EC 1.2.1.12). Catalysed by glyceraldehyde 3-phosphate dehydrogenase (phosphorylating): gap (CK556_03240).
4) D-Glyceraldehyde 3-phosphate <=> Glycerone phosphate (R01015, EC 5.3.1.1). Catalysed by triosephosphate isomerase (TIM): CK556_02825.
5) D-Glyceraldehyde 3-phosphate + Glycerone phosphate => D-Fructose 1,6-bisphosphate. D-Fructose 1,6-bisphosphate <=> Glycerone phosphate + D-Glyceraldehyde 3-phosphate (R01068, EC 4.1.2.13). Catalysed by fructose-bisphosphate aldolase, class II: fba (CK556_03595).
6) D-Fructose 1,6-bisphosphate => D-Fructose 6-phosphate. Reaction R00762.
7) D-Fructose 6-phosphate + D-Glyceraldehyde 3-phosphate <=> D-Erythrose 4-phosphate + D-Xylulose 5-phosphate (R01067, EC 2.2.1.1). Catalysed by transketolase: tkt (CK556_01920).
8) D-Erythrose 4-phosphate + Glycerone phosphate => Sedoheptulose 1,7-bisphosphate. Sedoheptulose 1,7-bisphosphate <=> Glycerone phosphate + D-Erythrose 4-phosphate (R01829, EC 4.1.2.13). Catalysed by fructose-bisphosphate aldolase, class II: fba.
9) From the product of step 7: D-Erythrose 4-phosphate + D-Fructose 6-phosphate => Sedoheptulose 7-phosphate + D-Glyceraldehyde 3-phosphate. Reaction R08575.
10) From the product of step 8: Sedoheptulose 1,7-bisphosphate => Sedoheptulose 7-phosphate. Reaction R01845.
11) Sedoheptulose 7-phosphate + D-Glyceraldehyde 3-phosphate <=> D-Ribose 5-phosphate + D-Xylulose 5-phosphate (R01641, EC 2.2.1.1). Catalysed by transketolase: tkt.
12) D-Ribose 5-phosphate <=> D-Ribulose 5-phosphate (R01056, EC 5.3.1.6). Catalysed by ribose 5-phosphate isomerase B: CK556_00600.
13) From the product of step 11: D-Xylulose 5-phosphate => D-Ribulose 5-phosphate. D-Ribulose 5-phosphate <=> D-Xylulose 5-phosphate (R01529, EC 5.1.3.1). Catalysed by ribulose-phosphate 3-epimerase: rpe (CK556_01235).
14) D-Ribulose 5-phosphate => D-Ribulose 1,5-bisphosphate. Reaction R01523.
